A KEGG organism pathway
Organism: Jeotgalibacillus malaysiensis (Prokaryotes > Bacteria > Bacilli > Jeotgalibacillus)
Genes are placed on KEGG's reference pathway by orthology. The organism may not use every step.

Genes
- JMA_01120: serine acetyltransferase [K00640; EC 2.3.1.30]
- JMA_29370: hypothetical protein [K00640; EC 2.3.1.30]
- JMA_29520: UDP-phosphate N-acetylglucosaminyl 1-phosphate transferase [K02851; EC 2.7.8.33, 2.7.8.35]

The pathway described above: Exopolysaccharide biosynthesis - Jeotgalibacillus malaysiensis
KEGG pathway jeo00543
Class: Metabolism > Glycan biosynthesis and metabolism
